Pyridoxal 5'-phosphate salvage in Halarcobacter anaerophilus

Class: Cofactor metabolism. Proteins placed by automatic annotation (unreviewed entries).

Other members. Genes: pdxH (CRV06_14285, A0A4Q0XZ80)
